Organism: Leuconostoc fallax. Proteins placed by automatic annotation (unreviewed entries).

Sub-pathway: glycine from L-serine
Step 1 of 1: glycine hydroxymethyltransferase (EC 2.1.2.1). Genes: glyA (C5L23_000580, A0A4R5N9S0)
  (6R)-5,10-methylene-5,6,7,8-tetrahydrofolate + glycine + H2O = (6S)-5,6,7,8-tetrahydrofolate + L-serine [RHEA:15481]

Pathway: glycine biosynthesis (amino-acid biosynthesis) in Leuconostoc fallax.
